UMP biosynthesis via salvage pathway in Bradyrhizobium rifense

Class: Pyrimidine metabolism. Proteins placed by automatic annotation (unreviewed entries).

Sub-pathway: UMP from uracil
Step 1 of 1: uracil phosphoribosyltransferase (EC 2.4.2.9). Genes: upp (FXB40_45835, A0A5D3K025), upp (FXB40_14400, A0A5D3KSC9)
  UMP + diphosphate = 5-phospho-alpha-D-ribose 1-diphosphate + uracil [RHEA:13017]
